# RNA processing > messenger ribonucleoparticle (mRNP) export > TREX/THO mRNP trafficking complex > THO subcomplex > component THOC1/HPR1

Organism: Aegilops tauschii
Source: MapMan bin assignment (PLAZA 5.0)

Genes assigned to this bin (1):
- AET4Gv20870700

Identifier: 16.10.1.1.1
Parent bin: RNA processing > messenger ribonucleoparticle (mRNP) export > TREX/THO mRNP trafficking complex > THO subcomplex
